Glycerol degradation via glycerol kinase pathway in Francisella uliginis

Class: Polyol metabolism. Proteins placed by automatic annotation (unreviewed entries).

Sub-pathway: sn-glycerol 3-phosphate from glycerol
Step 1 of 1: glycerol kinase (EC 2.7.1.30). Genes: glpK (F7310_09075, A0A1L4BUI3)
  glycerol + ATP = sn-glycerol 3-phosphate + ADP + H(+) [RHEA:21644]
